# Glycolysis / Gluconeogenesis - Spiroplasma platyhelix
KEGG pathway splt00010
Organism: Spiroplasma platyhelix (Prokaryotes > Bacteria > Mycoplasmatota > Spiroplasma)
Genes are placed on KEGG's reference pathway by orthology. The organism may not use every step.
Class: Metabolism > Carbohydrate metabolism

Glycolysis, core module involving three-carbon compounds (module M00002, complete in this genome)
(1) Glycerone phosphate <=> D-Glyceraldehyde 3-phosphate. D-Glyceraldehyde 3-phosphate <=> Glycerone phosphate (R01015, EC 5.3.1.1). Catalysed by triosephosphate isomerase (TIM): tpiA (SPLAT_v1c01630).
(2) D-Glyceraldehyde 3-phosphate <=> 3-Phospho-D-glyceroyl phosphate. D-Glyceraldehyde 3-phosphate + Orthophosphate + NAD+ <=> 3-Phospho-D-glyceroyl phosphate + NADH + H+ (R01061, EC 1.2.1.12). Catalysed by glyceraldehyde 3-phosphate dehydrogenase (phosphorylating): gap (SPLAT_v1c05670).
(3) 3-Phospho-D-glyceroyl phosphate <=> 3-Phospho-D-glycerate. ATP + 3-Phospho-D-glycerate <=> ADP + 3-Phospho-D-glyceroyl phosphate (R01512, EC 2.7.2.3). Catalysed by phosphoglycerate kinase: pgk (SPLAT_v1c05680).
(4) 3-Phospho-D-glycerate <=> 2-Phospho-D-glycerate. 2-Phospho-D-glycerate <=> 3-Phospho-D-glycerate (R01518, EC 5.4.2.12). Catalysed by 2,3-bisphosphoglycerate-independent phosphoglycerate mutase: pgm (SPLAT_v1c01650).
(5) 2-Phospho-D-glycerate <=> Phosphoenolpyruvate. 2-Phospho-D-glycerate <=> Phosphoenolpyruvate + H2O (R00658, EC 4.2.1.11). Catalysed by enolase 1/2/3: eno (SPLAT_v1c01660).
(6) Phosphoenolpyruvate => Pyruvate. ATP + Pyruvate <=> ADP + Phosphoenolpyruvate (R00200, EC 2.7.1.40). Catalysed by pyruvate kinase: pyk (SPLAT_v1c01710).

Pyruvate oxidation, pyruvate => acetyl-CoA (module M00307, complete in this genome)
(1) Pyruvate + Thiamin diphosphate => 2-(alpha-Hydroxyethyl)thiamine diphosphate. Pyruvate + Thiamin diphosphate <=> 2-(alpha-Hydroxyethyl)thiamine diphosphate + CO2 (R00014, EC 1.2.4.1). Catalysed by pyruvate dehydrogenase E1 component subunit alpha: pdhA (SPLAT_v1c04840); pyruvate dehydrogenase E1 component subunit beta: pdhB (SPLAT_v1c04830).
(2) 2-(alpha-Hydroxyethyl)thiamine diphosphate + Enzyme N6-(lipoyl)lysine <=> [Dihydrolipoyllysine-residue acetyltransferase] S-acetyldihydrolipoyllysine + Thiamin diphosphate (R03270, EC 1.2.4.1). Catalysed by pyruvate dehydrogenase E1 component subunit alpha: pdhA; pyruvate dehydrogenase E1 component subunit beta: pdhB.
(3) [Dihydrolipoyllysine-residue acetyltransferase] S-acetyldihydrolipoyllysine <=> Acetyl-CoA + Enzyme N6-(dihydrolipoyl)lysine. Acetyl-CoA + Enzyme N6-(dihydrolipoyl)lysine <=> CoA + [Dihydrolipoyllysine-residue acetyltransferase] S-acetyldihydrolipoyllysine (R02569, EC 2.3.1.12). Catalysed by pyruvate dehydrogenase E2 component (dihydrolipoyllysine-residue acetyltransferase): pdhC (SPLAT_v1c04820).
* Alternative to steps 1-3: Pyruvate => Acetyl-CoA. Pyruvate + CoA + NAD+ <=> Acetyl-CoA + CO2 + NADH + H+ (R00209, EC 1.2.1.104). Catalysed by pyruvate dehydrogenase E1 component subunit alpha: pdhA; pyruvate dehydrogenase E1 component subunit beta: pdhB; dihydrolipoyl dehydrogenase: pdhD (SPLAT_v1c02130); pyruvate dehydrogenase E2 component (dihydrolipoyllysine-residue acetyltransferase): pdhC.
(4) Enzyme N6-(dihydrolipoyl)lysine <=> Enzyme N6-(lipoyl)lysine. Enzyme N6-(dihydrolipoyl)lysine + NAD+ <=> Enzyme N6-(lipoyl)lysine + NADH + H+ (R07618, EC 1.8.1.4). Catalysed by dihydrolipoyl dehydrogenase: pdhD.

Glycolysis (Embden-Meyerhof pathway), glucose => pyruvate (module M00001, partly present)
(1) alpha-D-Glucose => alpha-D-Glucose 6-phosphate. Reaction R01786 or R02189 or R09085. No gene is listed for this step.
(2) alpha-D-Glucose 6-phosphate <=> D-Fructose 6-phosphate (R13199, EC 5.3.1.9). Catalysed by glucose-6-phosphate isomerase: pgi (SPLAT_v1c05420).
(3) D-Fructose 6-phosphate => D-Fructose 1,6-bisphosphate. ATP + D-Fructose 6-phosphate <=> ADP + D-Fructose 1,6-bisphosphate (R00756, EC 2.7.1.11). Catalysed by 6-phosphofructokinase 1: pfkA (SPLAT_v1c01670).
(4) D-Fructose 1,6-bisphosphate <=> Glycerone phosphate + D-Glyceraldehyde 3-phosphate (R01068, EC 4.1.2.13). Catalysed by fructose-bisphosphate aldolase, class II: fbaA (SPLAT_v1c00780).
(5) Glycerone phosphate <=> D-Glyceraldehyde 3-phosphate. Reaction R01015 (tpiA), as in step 1 of module M00002.
(6) D-Glyceraldehyde 3-phosphate <=> 3-Phospho-D-glyceroyl phosphate. Reaction R01061 (gap), as in step 2 of module M00002.
(7) 3-Phospho-D-glyceroyl phosphate <=> 3-Phospho-D-glycerate. Reaction R01512 (pgk), as in step 3 of module M00002.
(8) 3-Phospho-D-glycerate <=> 2-Phospho-D-glycerate. Reaction R01518 (pgm), as in step 4 of module M00002.
(9) 2-Phospho-D-glycerate <=> Phosphoenolpyruvate. Reaction R00658 (eno), as in step 5 of module M00002.
(10) Phosphoenolpyruvate => Pyruvate. Reaction R00200 (pyk), as in step 6 of module M00002.

Further reactions
* D-Fructose 1,6-bisphosphate => D-Fructose 6-phosphate. D-Fructose 1,6-bisphosphate + H2O <=> D-Fructose 6-phosphate + Orthophosphate (R00762, EC 3.1.3.11). Catalysed by fructose-1,6-bisphosphatase II: glpX (SPLAT_v1c03350).
* alpha-D-Glucose 6-phosphate <=> beta-D-Glucose 6-phosphate (R02739, EC 5.3.1.9). Catalysed by glucose-6-phosphate isomerase: pgi.
* alpha-D-Glucose 6-phosphate <=> beta-D-Fructose 6-phosphate (R02740, EC 5.3.1.9). Catalysed by glucose-6-phosphate isomerase: pgi.
* D-Glyceraldehyde 3-phosphate => 3-Phospho-D-glycerate. D-Glyceraldehyde 3-phosphate + NADP+ + H2O <=> 3-Phospho-D-glycerate + NADPH + H+ (R01058, EC 1.2.1.9). Catalysed by glyceraldehyde-3-phosphate dehydrogenase (NADP+): gapN (SPLAT_v1c02070).
* (S)-Lactate <=> Pyruvate. (S)-Lactate + NAD+ <=> Pyruvate + NADH + H+ (R00703, EC 1.1.1.27). Catalysed by L-lactate dehydrogenase: ldh (SPLAT_v1c04470).
* D-Glucose 1-phosphate <=> alpha-D-Glucose 6-phosphate (R00959, EC 5.4.2.2). Catalysed by phosphoglucomutase: manB (SPLAT_v1c05520); phosphomannomutase / phosphoglucomutase: SPLAT_v1c04980.
* D-Glucose => alpha-D-Glucose 6-phosphate. Protein N(pi)-phospho-L-histidine + D-Glucose <=> Protein histidine + alpha-D-Glucose 6-phosphate (R02738, EC 2.7.1.199). Catalysed by sugar PTS system EIIA component: crr (SPLAT_v1c03810); glucose PTS system EIICBA or EIICB component: ptsG (SPLAT_v1c00520).
* Salicin => Salicin 6-phosphate. Protein N(pi)-phospho-L-histidine + Salicin <=> Protein histidine + Salicin 6-phosphate (R04394, EC 2.7.1.-). Catalysed by sugar PTS system EIIA component: crr.
* Arbutin => Arbutin 6-phosphate. Protein N(pi)-phospho-L-histidine + Arbutin <=> Protein histidine + Arbutin 6-phosphate (R05132, EC 2.7.1.-). Catalysed by sugar PTS system EIIA component: crr.

Modules complete in this genome
* Glycolysis, core module involving three-carbon compounds (M00002)
* Pyruvate oxidation, pyruvate => acetyl-CoA (M00307)
